Amino acid metabolism > biosynthesis > glutamate family > glutamate-derived amino acids > arginine > carbamoyl phosphate synthetase heterodimer > large subunit
Pisum sativum, MapMan bin assignment (PLAZA 5.0)

Identifier: 4.1.1.1.2.1.1
Parent bin: Amino acid metabolism > biosynthesis > glutamate family > glutamate-derived amino acids > arginine > carbamoyl phosphate synthetase heterodimer

Genes assigned to this bin (1):
- Psat5g277200
